Fatty acid synthesis in Sulfolobus solfataricus P2
Subsystem of AGORA2 Sulfolobus solfataricus P2, a genome-scale metabolic model of Sulfolobus solfataricus P2, version 2.01. It holds 61 reactions and 17 genes.

1. 10-methyl-3-oxo-undecanoyl-ACPNADP+ oxidoreductase (3OAR10M11), EC 1.1.1.100
   10-methyl-3-oxo-undecanoyl-ACP + H+ + NADPH <-> 10-methyl-3-hydroxy-undecanoyl-ACP + NADP+  (cytosol)
   Genes: g.637.peg.1927 or g.637.peg.2686 or g.637.peg.2151
   MetaNetX MNXR27696

2. 10-methyl-3-oxo-dodecanoyl-ACPNADP+ oxidoreductase (3OAR10M12), EC 1.1.1.100
   10-methyl-3-oxo-dodecanoyl-ACP + H+ + NADPH <-> 10-methyl-3-hydroxy-dodecanoyl-ACP + NADP+  (cytosol)
   Genes: g.637.peg.1927 or g.637.peg.2686 or g.637.peg.2151
   MetaNetX MNXR27646

3. 11-methyl-3-oxo-dodecanoyl-ACPNADP+ oxidoreductase (3OAR11M12), EC 1.1.1.100
   11-methyl-3-oxo-dodecanoyl-ACP + H+ + NADPH <-> 11-methyl-3-hydroxy-dodecanoyl-ACP + NADP+  (cytosol)
   Genes: g.637.peg.1927 or g.637.peg.2151 or g.637.peg.2686
   MetaNetX MNXR27671

4. 12-methyl-3-oxo-tridecanoyl-ACPNADP+ oxidoreductase (3OAR12M13), EC 1.1.1.100
   12-methyl-3-oxo-tridecanoyl-ACP + H+ + NADPH <-> 12-methyl-3-hydroxy-tridecanoyl-ACP + NADP+  (cytosol)
   Genes: g.637.peg.1927 or g.637.peg.2151 or g.637.peg.2686
   MetaNetX MNXR27700

5. 12-methyl-3-oxo-tetra-decanoyl-ACPNADP+ oxidoreductase (3OAR12M14), EC 1.1.1.100
   12-methyl-3-oxo-tetra-decanoyl-ACP + H+ + NADPH <-> 12-methyl-3-hydroxy-tetra-decanoyl-ACP + NADP+  (cytosol)
   Genes: g.637.peg.2686 or g.637.peg.2151 or g.637.peg.1927
   MetaNetX MNXR27650

6. 13-methyl-3-oxo-tetra-decanoyl-ACPNADP+ oxidoreductase (3OAR13M14), EC 1.1.1.100
   13-methyl-3-oxo-tetra-decanoyl-ACP + H+ + NADPH <-> 13-methyl-3-hydroxy-tetra-decanoyl-ACP + NADP+  (cytosol)
   Genes: g.637.peg.2151 or g.637.peg.2686 or g.637.peg.1927
   MetaNetX MNXR27675

7. 14-methyl-3-oxo-pentadecanoyl-ACPNADP+ oxidoreductase (3OAR14M15), EC 1.1.1.100
   14-methyl-3-oxo-pentadecanoyl-ACP + H+ + NADPH <-> 14-methyl-3-hydroxy-pentadecanoyl-ACP + NADP+  (cytosol)
   Genes: g.637.peg.1927 or g.637.peg.2686 or g.637.peg.2151
   MetaNetX MNXR27704

8. 14-methyl-3-oxo-hexa-decanoyl-ACPNADP+ oxidoreductase (3OAR14M16), EC 1.1.1.100
   14-methyl-3-oxo-hexa-decanoyl-ACP + H+ + NADPH <-> 14-methyl-3-hydroxy-hexa-decanoyl-ACP + NADP+  (cytosol)
   Genes: g.637.peg.1927 or g.637.peg.2151 or g.637.peg.2686
   MetaNetX MNXR27654

9. 15-methyl-3-oxo-hexa-decanoyl-ACPNADP+ oxidoreductase (3OAR15M16), EC 1.1.1.100
   15-methyl-3-oxo-hexa-decanoyl-ACP + H+ + NADPH <-> 15-methyl-3-hydroxy-hexa-decanoyl-ACP + NADP+  (cytosol)
   Genes: g.637.peg.1927 or g.637.peg.2151 or g.637.peg.2686
   MetaNetX MNXR27679

10. 3-oxoacyl-[acyl-carrier-protein] reductase (n-C18:0) (3OAR180), EC 1.1.1.100
   3-Oxooctadecanoyl-[acyl-carrier protein] + H+ + NADPH <-> (R)-3-Hydroxyoctadecanoyl-[acyl-carrier protein] + NADP+  (cytosol)
   Genes: g.637.peg.1927 or g.637.peg.2686 or g.637.peg.2151
   MetaNetX MNXR27735

11. 4-methyl-3-oxo-pentanoyl-ACPNADP+ oxidoreductase (3OAR4M5), EC 1.1.1.100
   4-methyl-3-oxo-pentanoyl-ACP + H+ + NADPH <-> 4-methyl-3-hydroxy-pentanoyl-ACP + NADP+  (cytosol)
   Genes: g.637.peg.1927 or g.637.peg.2151 or g.637.peg.2686
   MetaNetX MNXR27684

12. 4-methyl-3-oxo-hexanoyl-ACPNADP+ oxidoreductase (3OAR4M6), EC 1.1.1.100
   4-methyl-3-oxo-hexanoyl-ACP + H+ + NADPH <-> 4-methyl-3-hydroxy-hexanoyl-ACP + NADP+  (cytosol)
   Genes: g.637.peg.1927 or g.637.peg.2686 or g.637.peg.2151
   MetaNetX MNXR27634

13. 5-methyl-3-oxo-hexanoyl-ACPNADP+ oxidoreductase (3OAR5M6), EC 1.1.1.100
   5-methyl-3-oxo-hexanoyl-ACP + H+ + NADPH <-> 5-methyl-3-hydroxy-hexanoyl-ACP + NADP+  (cytosol)
   Genes: g.637.peg.1927 or g.637.peg.2151 or g.637.peg.2686
   MetaNetX MNXR27659

14. 6-methyl-3-oxo-heptanoyl-ACPNADP+ oxidoreductase (3OAR6M7), EC 1.1.1.100
   6-methyl-3-oxo-heptanoyl-ACP + H+ + NADPH <-> 6-methyl-3-hydroxy-heptanoyl-ACP + NADP+  (cytosol)
   Genes: g.637.peg.1927 or g.637.peg.2151 or g.637.peg.2686
   MetaNetX MNXR27688

15. 6-methyl-3-oxo-octanoyl-ACPNADP+ oxidoreductase (3OAR6M8), EC 1.1.1.100
   6-methyl-3-oxo-octanoyl-ACP + H+ + NADPH <-> 6-methyl-3-hydroxy-octanoyl-ACP + NADP+  (cytosol)
   Genes: g.637.peg.2686 or g.637.peg.2151 or g.637.peg.1927
   MetaNetX MNXR27638

16. 7-methyl-3-oxo-octanoyl-ACPNADP+ oxidoreductase (3OAR7M8), EC 1.1.1.100
   7-methyl-3-oxo-octanoyl-ACP + H+ + NADPH <-> 7-methyl-3-hydroxy-octanoyl-ACP + NADP+  (cytosol)
   Genes: g.637.peg.1927 or g.637.peg.2686 or g.637.peg.2151
   MetaNetX MNXR27663

17. 8-methyl-3-oxo-decanoyl-ACPNADP+ oxidoreductase (3OAR8M10), EC 1.1.1.100
   8-methyl-3-oxo-decanoyl-ACP + H+ + NADPH <-> 8-methyl-3-hydroxy-decanoyl-ACP + NADP+  (cytosol)
   Genes: g.637.peg.1927 or g.637.peg.2686 or g.637.peg.2151
   MetaNetX MNXR27642

18. 8-methyl-3-oxo-nonanoyl-ACPNADP+ oxidoreductase (3OAR8M9), EC 1.1.1.100
   8-methyl-3-oxo-nonanoyl-ACP + H+ + NADPH <-> 8-methyl-3-hydroxy-nonanoyl-ACP + NADP+  (cytosol)
   Genes: g.637.peg.2686 or g.637.peg.2151 or g.637.peg.1927
   MetaNetX MNXR27692

19. 9-methyl-3-oxo-decanoyl-ACPNADP+ oxidoreductase (3OAR9M10), EC 1.1.1.100
   9-methyl-3-oxo-decanoyl-ACP + H+ + NADPH <-> 9-methyl-3-hydroxy-decanoyl-ACP + NADP+  (cytosol)
   Genes: g.637.peg.2686 or g.637.peg.2151 or g.637.peg.1927
   MetaNetX MNXR27667

20. 3-oxoacyl-[acyl-carrier-protein] synthase (n-C10:0) (3OAS100), EC 2.3.1.41
   H+ + Malonyl-[acyl-carrier protein] + Octanoyl-ACP (n-C8:0ACP) -> 3-Oxodecanoyl-[acyl-carrier protein] + acyl carrier protein + CO2  (cytosol)
   Genes: g.637.peg.44
   MetaNetX MNXR81380

21. 3-oxoacyl-[acyl-carrier-protein] reductase (n-C10:0) (3OAR100), EC 1.1.1.100
   3-Oxodecanoyl-[acyl-carrier protein] + H+ + NADPH <-> (R)-3-Hydroxydecanoyl-[acyl-carrier protein] + NADP+  (cytosol)
   Genes: g.637.peg.1927 or g.637.peg.2151 or g.637.peg.2686
   MetaNetX MNXR68183

22. 3-oxoacyl-[acyl-carrier-protein] synthase (n-C12:0) (3OAS120), EC 2.3.1.41
   Decanoyl-ACP (n-C10:0ACP) + H+ + Malonyl-[acyl-carrier protein] -> 3-Oxododecanoyl-[acyl-carrier protein] + acyl carrier protein + CO2  (cytosol)
   Genes: g.637.peg.44
   MetaNetX MNXR81381

23. 3-oxoacyl-[acyl-carrier-protein] reductase (n-C12:0) (3OAR120), EC 1.1.1.100
   3-Oxododecanoyl-[acyl-carrier protein] + H+ + NADPH <-> (R)-3-Hydroxydodecanoyl-[acyl-carrier protein] + NADP+  (cytosol)
   Genes: g.637.peg.2151 or g.637.peg.2686 or g.637.peg.1927
   MetaNetX MNXR68184

24. 3-oxoacyl-[acyl-carrier-protein] synthase (n-C14:0) (3OAS140), EC 2.3.1.41
   Dodecanoyl-ACP (n-C12:0ACP) + H+ + Malonyl-[acyl-carrier protein] -> 3-Oxotetradecanoyl-[acyl-carrier protein] + acyl carrier protein + CO2  (cytosol)
   Genes: g.637.peg.44
   MetaNetX MNXR81382

25. 3-oxoacyl-[acyl-carrier-protein] reductase (n-C14:0) (3OAR140), EC 1.1.1.100
   3-Oxotetradecanoyl-[acyl-carrier protein] + H+ + NADPH <-> (R)-3-Hydroxytetradecanoyl-[acyl-carrier protein] + NADP+  (cytosol)
   Genes: g.637.peg.1927 or g.637.peg.2686 or g.637.peg.2151
   MetaNetX MNXR68185

26. 3-oxoacyl-[acyl-carrier-protein] synthase (n-C16:0) (3OAS160), EC 2.3.1.41
   H+ + Malonyl-[acyl-carrier protein] + Myristoyl-ACP (n-C14:0ACP) -> 3-Oxohexadecanoyl-[acyl-carrier protein] + acyl carrier protein + CO2  (cytosol)
   Genes: g.637.peg.44
   MetaNetX MNXR81383

27. 3-oxoacyl-[acyl-carrier-protein] reductase (n-C16:0) (3OAR160), EC 1.1.1.100
   3-Oxohexadecanoyl-[acyl-carrier protein] + H+ + NADPH <-> R-3-hydroxypalmitoyl-[acyl-carrier protein] + NADP+  (cytosol)
   Genes: g.637.peg.1927 or g.637.peg.2151 or g.637.peg.2686
   MetaNetX MNXR68186

28. 3-oxoacyl-[acyl-carrier-protein] synthase (n-C6:0) (3OAS60), EC 2.3.1.41
   Butyryl-ACP (n-C4:0ACP) + H+ + Malonyl-[acyl-carrier protein] -> 3-Oxohexanoyl-[acyl-carrier protein] + acyl carrier protein + CO2  (cytosol)
   Genes: g.637.peg.44
   MetaNetX MNXR81385

29. 3-oxoacyl-[acyl-carrier-protein] reductase (n-C6:0) (3OAR60), EC 1.1.1.100
   3-Oxohexanoyl-[acyl-carrier protein] + H+ + NADPH <-> (R)-3-Hydroxyhexanoyl-[acyl-carrier protein] + NADP+  (cytosol)
   Genes: g.637.peg.2151 or g.637.peg.2686 or g.637.peg.1927
   MetaNetX MNXR68190

30. 3-oxoacyl-[acyl-carrier-protein] synthase (n-C8:0) (3OAS80), EC 2.3.1.41
   H+ + Hexanoyl-ACP (n-C6:0ACP) + Malonyl-[acyl-carrier protein] -> 3-Oxooctanoyl-[acyl-carrier protein] + acyl carrier protein + CO2  (cytosol)
   Genes: g.637.peg.44
   MetaNetX MNXR81386

31. 3-oxoacyl-[acyl-carrier-protein] reductase (n-C8:0) (3OAR80), EC 1.1.1.100
   3-Oxooctanoyl-[acyl-carrier protein] + H+ + NADPH <-> (R)-3-Hydroxyoctanoyl-[acyl-carrier protein] + NADP+  (cytosol)
   Genes: g.637.peg.2151 or g.637.peg.2686 or g.637.peg.1927
   MetaNetX MNXR68191

32. 3-hydroxyacyl-CoA dehydratase (3-hydroxyisobutyryl-CoA) (ECOAH12), EC 4.2.1.17
   2-Methylprop-2-enoyl-CoA + H2O -> (S)-3-Hydroxyisobutyryl-CoA  (cytosol)
   Genes: g.637.peg.395 or g.637.peg.485 or g.637.peg.1517 or g.637.peg.1487 or g.637.peg.1616
   MetaNetX MNXR32870

33. 2-Methylprop-2-enoyl-CoA (2-Methylbut-2-enoyl-CoA) (ECOAH9), EC 4.2.1.17
   2-methylcrotonoyl-CoA(4-) + H2O <-> (2S,3S)-3-hydroxy-2-methylbutanoyl-CoA(4-)  (cytosol)
   Genes: g.637.peg.395 or g.637.peg.1487 or g.637.peg.1616 or g.637.peg.1517 or g.637.peg.485
   MetaNetX MNXR1873

34. 3-hydroxyacyl-CoA dehydrogenase (2-Methylacetoacetyl-CoA) (HACD9), EC 1.1.1.35
   (2S,3S)-3-hydroxy-2-methylbutanoyl-CoA(4-) + NAD+ <-> 2-methylacetoacetyl-CoA(4-) + H+ + NADH  (cytosol)
   Genes: ((g.637.peg.1740 or g.637.peg.1770 or g.637.peg.1333) and unknown gene) or (g.637.peg.1333 or g.637.peg.1770 or g.637.peg.1740)
   MetaNetX MNXR2909

35. fatty-acid--CoA ligase (tetradecanoate) (FACOAL140)
   ATP + CoA + tetradecanoate (n-C14:0) <-> AMP + Diphosphate + Tetradecanoyl-CoA (n-C14:0CoA)  (cytosol)
   Genes: g.637.peg.2229 or g.637.peg.1031 or g.637.peg.2246 or g.637.peg.1592 or g.637.peg.1389
   MetaNetX MNXR99145

36. C160 Fatty Acid Activation (FACOAL160i), EC 6.2.1.3
   ATP + CoA + Hexadecanoate (n-C16:0) -> AMP + Palmitoyl-CoA (n-C16:0CoA) + Diphosphate  (cytosol)
   Genes: g.637.peg.1031 or g.637.peg.2229 or g.637.peg.1592 or g.637.peg.2246 or g.637.peg.1389

37. Fatty-Acid- Coenzyme A Ligase (Hexadecenoate) (FACOAL161)
   ATP + CoA + Hexadecenoate (n-C16:1) <-> AMP + Hexadecenoyl-CoA (n-C16:1CoA) + Diphosphate  (cytosol)
   Genes: g.637.peg.1389 or g.637.peg.2246 or g.637.peg.1592 or g.637.peg.2229 or g.637.peg.1031
   MetaNetX MNXR99156

38. C180 Fatty Acid Activation (FACOAL180i), EC 6.2.1.3
   ATP + CoA + octadecanoate (n-C18:0) -> AMP + Diphosphate + Stearoyl-CoA (n-C18:0CoA)  (cytosol)
   Genes: g.637.peg.1031 or g.637.peg.2229 or g.637.peg.1592 or g.637.peg.2246 or g.637.peg.1389

39. C181 Fatty Acid Activation (FACOAL181i), EC 6.2.1.3
   ATP + CoA + octadecenoate (n-C18:1) -> AMP + Octadecenoyl-CoA (n-C18:1CoA) + Diphosphate  (cytosol)
   Genes: g.637.peg.1389 or g.637.peg.2229 or g.637.peg.1031 or g.637.peg.2246 or g.637.peg.1592

40. fatty-acid--CoA ligase (ANTEISO15) (FACOALAI15), EC 6.2.1.3
   ATP + CoA + Fatty acid (Anteiso-C15:0) <-> fa4coa,Anteiso-C15:0 CoA Anteisopentadecanoyl-CoA + AMP + Diphosphate  (cytosol)
   Genes: g.637.peg.1592 or g.637.peg.2246 or g.637.peg.1031 or g.637.peg.2229 or g.637.peg.1389
   MetaNetX MNXR27602

41. fatty-acid--CoA ligase (ANTEISO17) (FACOALAI17), EC 6.2.1.3
   ATP + CoA + Fatty acid (Anteiso-C17:0) <-> fa12coa,Anteiso-C17:0 CoA Anteisoheptadecanoyl-CoA + AMP + Diphosphate  (cytosol)
   Genes: g.637.peg.1389 or g.637.peg.1031 or g.637.peg.2229 or g.637.peg.1592 or g.637.peg.2246
   MetaNetX MNXR27605

42. fatty-acid--CoA ligase (ISO14) (FACOALI14), EC 6.2.1.3
   ATP + CoA + Fatty acid (Iso-C14:0) <-> AMP + fa1coa,Iso-C14:0 CoA Isotetradecanoyl-CoA + Diphosphate  (cytosol)
   Genes: g.637.peg.1389 or g.637.peg.1592 or g.637.peg.2246 or g.637.peg.1031 or g.637.peg.2229
   MetaNetX MNXR27601

43. fatty-acid--CoA ligase (ISO15) (FACOALI15), EC 6.2.1.3
   ATP + CoA + Fatty acid (Iso-C15:0) <-> AMP + fa3coa,Iso-C15:0 CoA Isopentadecanoyl-CoA + Diphosphate  (cytosol)
   Genes: g.637.peg.1031 or g.637.peg.2229 or g.637.peg.1592 or g.637.peg.2246 or g.637.peg.1389
   MetaNetX MNXR27603

44. fatty-acid--CoA ligase (ISO16) (FACOALI16), EC 6.2.1.3
   ATP + CoA + Fatty acid (iso-C16:0) <-> AMP + fa6coa,Iso-C16:0 CoA Isohexadecanoyl-CoA + Diphosphate  (cytosol)
   Genes: g.637.peg.1389 or g.637.peg.1592 or g.637.peg.2246 or g.637.peg.1031 or g.637.peg.2229
   MetaNetX MNXR27604

45. fatty-acid--CoA ligase (ISO17) (FACOALI17), EC 6.2.1.3
   ATP + CoA + Fatty acid (Iso-C17:0) <-> AMP + fa11coa, Iso-C17:0 CoA Isoheptadecanoyl-CoA + Diphosphate  (cytosol)
   Genes: g.637.peg.1031 or g.637.peg.2229 or g.637.peg.1592 or g.637.peg.2246 or g.637.peg.1389
   MetaNetX MNXR27606

46. 3-hydroxyacyl-CoA dehydrogenase (acetoacetyl-CoA) (HACD1), EC 1.1.1.35
   Acetoacetyl-CoA + H+ + NADH <-> (S)-3-hydroxybutanoyl-CoA(4-) + NAD+  (cytosol)
   Genes: ((g.637.peg.1333 or g.637.peg.1770 or g.637.peg.1740) and unknown gene) or (g.637.peg.1740 or g.637.peg.1770 or g.637.peg.1333)
   MetaNetX MNXR2899

47. 3-hydroxyacyl-CoA dehydratase (3-hydroxybutanoyl-CoA) (ECOAH1), EC 4.2.1.17
   (S)-3-hydroxybutanoyl-CoA(4-) <-> crotonoyl-CoA(4-) + H2O  (cytosol)
   Genes: g.637.peg.1616 or g.637.peg.1487 or g.637.peg.1517 or g.637.peg.485 or g.637.peg.395
   MetaNetX MNXR1863

48. 3-hydroxyacyl-CoA dehydrogenase (3-oxohexanoyl-CoA) (HACD2), EC 1.1.1.35
   3-Oxohexanoyl-CoA + H+ + NADH <-> (S)-3-Hydroxyhexanoyl-CoA + NAD+  (cytosol)
   Genes: (unknown gene and (g.637.peg.1770 or g.637.peg.1333 or g.637.peg.1740)) or (g.637.peg.1770 or g.637.peg.1333 or g.637.peg.1740)
   MetaNetX MNXR2901

49. 3-hydroxyacyl-CoA dehydrogenase (3-oxooctanoyl-CoA) (HACD3), EC 1.1.1.35
   3-Oxooctanoyl-CoA + H+ + NADH <-> (S)-3-Hydroxyoctanoyl-CoA + NAD+  (cytosol)
   Genes: ((g.637.peg.1333 or g.637.peg.1770 or g.637.peg.1740) and unknown gene) or (g.637.peg.1333 or g.637.peg.1770 or g.637.peg.1740)
   MetaNetX MNXR2902

50. 3-hydroxyacyl-CoA dehydratase (3-hydroxyoctanoyl-CoA) (ECOAH3), EC 4.2.1.17
   (S)-3-Hydroxyoctanoyl-CoA <-> H2O + trans-Oct-2-enoyl-CoA  (cytosol)
   Genes: g.637.peg.485 or g.637.peg.1517 or g.637.peg.1616 or g.637.peg.1487 or g.637.peg.395
   MetaNetX MNXR1867

51. 3-hydroxyacyl-CoA dehydrogenase (3-oxodecanoyl-CoA) (HACD4), EC 1.1.1.35
   3-Oxodecanoyl-CoA + H+ + NADH <-> (S)-3-Hydroxydecanoyl-CoA + NAD+  (cytosol)
   Genes: (unknown gene and (g.637.peg.1740 or g.637.peg.1770 or g.637.peg.1333)) or (g.637.peg.1740 or g.637.peg.1333 or g.637.peg.1770)
   MetaNetX MNXR2903

52. 3-hydroxyacyl-CoA dehydratase (3-hydroxydecanoyl-CoA) (ECOAH4), EC 4.2.1.17
   (S)-3-Hydroxydecanoyl-CoA <-> trans-Dec-2-enoyl-CoA + H2O  (cytosol)
   Genes: g.637.peg.395 or g.637.peg.485 or g.637.peg.1517 or g.637.peg.1487 or g.637.peg.1616
   MetaNetX MNXR1868

53. 3-hydroxyacyl-CoA dehydrogenase (3-oxododecanoyl-CoA) (HACD5), EC 1.1.1.35
   3-Oxododecanoyl-CoA + H+ + NADH <-> (S)-3-Hydroxydodecanoyl-CoA + NAD+  (cytosol)
   Genes: (unknown gene and (g.637.peg.1740 or g.637.peg.1333 or g.637.peg.1770)) or (g.637.peg.1770 or g.637.peg.1333 or g.637.peg.1740)
   MetaNetX MNXR2904

54. 3-hydroxyacyl-CoA dehydratase (3-hydroxydodecanoyl-CoA) (ECOAH5), EC 4.2.1.17
   (S)-3-Hydroxydodecanoyl-CoA <-> trans-Dodec-2-enoyl-CoA + H2O  (cytosol)
   Genes: g.637.peg.485 or g.637.peg.1517 or g.637.peg.1616 or g.637.peg.1487 or g.637.peg.395
   MetaNetX MNXR1869

55. 3-hydroxyacyl-CoA dehydrogenase (3-oxotetradecanoyl-CoA) (HACD6), EC 1.1.1.35
   3-Oxotetradecanoyl-CoA + H+ + NADH <-> (S)-3-Hydroxytetradecanoyl-CoA + NAD+  (cytosol)
   Genes: ((g.637.peg.1333 or g.637.peg.1770 or g.637.peg.1740) and unknown gene) or (g.637.peg.1740 or g.637.peg.1333 or g.637.peg.1770)
   MetaNetX MNXR2905

56. 3-hydroxyacyl-CoA dehydratase (3-hydroxytetradecanoyl-CoA) (ECOAH6), EC 4.2.1.17
   (S)-3-Hydroxytetradecanoyl-CoA <-> H2O + trans-Tetradec-2-enoyl-CoA  (cytosol)
   Genes: g.637.peg.395 or g.637.peg.485 or g.637.peg.1517 or g.637.peg.1487 or g.637.peg.1616
   MetaNetX MNXR1870

57. 3-hydroxyacyl-CoA dehydrogenase (3-oxohexadecanoyl-CoA) (HACD7), EC 1.1.1.35
   3-oxopalmitoyl-CoA(4-) + H+ + NADH <-> (S)-3-Hydroxyhexadecanoyl-CoA + NAD+  (cytosol)
   Genes: (unknown gene and (g.637.peg.1770 or g.637.peg.1333 or g.637.peg.1740)) or (g.637.peg.1740 or g.637.peg.1770 or g.637.peg.1333)
   MetaNetX MNXR2906

58. 3-hydroxyacyl-CoA dehydratase (3-hydroxyhexadecanoyl-CoA) (ECOAH7), EC 4.2.1.17
   (S)-3-Hydroxyhexadecanoyl-CoA <-> H2O + trans-Hexadec-2-enoyl-CoA  (cytosol)
   Genes: g.637.peg.1616 or g.637.peg.1487 or g.637.peg.1517 or g.637.peg.485 or g.637.peg.395
   MetaNetX MNXR1871

59. 3-hydroxyadipyl-CoA dehydrogenase (NADH) (HADPCOADH3), EC 1.1.1.35
   (3S)-3-Hydroxyadipyl-CoA + NAD+ -> H+ + NADH + 3-Oxoadipyl-CoA  (cytosol)
   Genes: (unknown gene and (g.637.peg.1740 or g.637.peg.1770 or g.637.peg.1333)) or (g.637.peg.1770 or g.637.peg.1333 or g.637.peg.1740)
   MetaNetX MNXR60328

60. beta-ketoacyl-ACP synthase (KAS14), EC 2.3.1.41
   Acetyl-ACP + H+ + Malonyl-[acyl-carrier protein] -> acyl carrier protein + Acetoacetyl-ACP + CO2  (cytosol)
   Genes: g.637.peg.44
   MetaNetX MNXR83172

61. 3-oxoacyl-[acyl-carrier-protein] reductase (n-C4:0) (3OAR40), EC 1.1.1.100
   Acetoacetyl-ACP + H+ + NADPH <-> (3R)-3-Hydroxyacyl-[acyl-carrier protein] + NADP+  (cytosol)
   Genes: g.637.peg.2151 or g.637.peg.2686 or g.637.peg.1927
   MetaNetX MNXR74285

Genes: g.637.peg.1927, g.637.peg.2151, g.637.peg.2686, g.637.peg.44, g.637.peg.1616, g.637.peg.1487, g.637.peg.1517, g.637.peg.485, g.637.peg.395, g.637.peg.2229, g.637.peg.1031, g.637.peg.2246, g.637.peg.1592, g.637.peg.1389, g.637.peg.1333, g.637.peg.1770, g.637.peg.1740